phospholipid remodeling (phosphatidylcholine, yeast)

Organism: Quercus suber
Source: CorkoakCyc enzyme list, placed on PMN pathways by enzyme name (computationally predicted pathway/genome database)

Identifier: PWY-7416
Pathway class: Phosphatidylcholine Biosynthesis
Linked pathways: 1,2-dipalmitoyl-phosphatidylcholine -> phosphatidylcholine biosynthesis V
Evidence in the reference record: experimental
References: PMID 22345606, 14321173, 31173, 14413818, 17726007, 16339082, 22090344, 19608739, 7871882, 16135509, 16267052, 20332534, 9930410, 15588229

Summary (from the reference record of this pathway):
The homeostasis of glycerophospholipids constitutes an indispensable element for buildup, maintenance and component dynamics of cell membranes in all organisms. The many different phospholipid molecular species found in yeast basically vary in their composition of fatty acids esterified to the sn-1 and sn-2 position of a phosphorylated glycerol and a head group which can either be a choline, ethanolamine, L-serine, myo-inositol or the one phospholipid without a head group, i.e. phosphatidate (for example 1-18:1-2-18:1-phosphatidylethanolamine) [PMID 14321173, 22345606]. After the de novo synthesis of phospholipids in the Kennedy pathway (see diacylglycerol and triacylglycerol biosynthesis, phosphatidylcholine biosynthesis I) glycerophospholipids can be degraded (see triacylglycerol degradation, phospholipids degradation) and remodeled (this pathway; see also phospholipid remodeling (phosphatidylethanolamine) and phospholipid remodeling (phosphatidate)). The latter has been proposed by William E.M. Lands [PMID 14413818] who describes in the eponymous 'Lands cycle' a de-acylation-re-acylation process of phospholipids typically characterized by saturated acyl chains at the sn-1 and unsaturated acyl chains at the sn-2 position [PMID 7871882].

This remodeling process starts with the de-acylation at the sn-2 position of phospholipids catalyzed by phospholipases (e.g. phospholipase A2) generating the corresponding lyso-phospholipids. The resulting lyso-phospholipids represent the substrates for acyl-CoA dependent lyso-phospholipid acyltransferases or phospholipid transacylases which can re-acylate the sn-2 position. Generally, the Lands cycle constitutes an exchange of fatty acids at the sn-2 position which is an substantial factor in the maintenance of the homeostasis of phospholipids [PMID 17010666]. This de- and re-acylation process translates into many physiological functions, for example increasing membrane fluidity through a higher percentage of unsaturated acyl chains, re-esterification of exogenous lyso-phospholipids [PMID 17726007], buffering excess toxic fatty acids [PMID 22090344, 19608739] and maintenance of the intrinsic membrane curvature necessary to preserve membrane integrity [PMID 16339082, 31173].

In the phosphatidylcholine remodeling pathway the de-acylation of 1,2-dipalmitoyl-phosphatidylcholine is catalyzed by the phospholipase A2 activity of the triacylglycerol lipase TGL4p [PMID 16135509, 16267052, 20332534] whereas the re-acylation of 1-16:0-2-lysophosphatidylcholine is carried out by the acyl-CoA dependent lyso-phosphatidylcholine acyltransferase (TAZ1p) [PMID 9930410, 15588229]. Phosphatidylcholine (PC) is a very dominant phospholipid species in membranes of most eukaryotic organisms [PMID 17010666] and as such its homeostasis must be under a very tight control to ensure the proper functioning of cell membranes [PMID 16339082].

Reactions in order:
1. 1,2-dipalmitoyl-phosphatidylcholine + H2O => 1-16:0-2-lysophosphatidylcholine + palmitate + H+ (EC 3.1.1.4; RXN-15065)
   no enzyme is linked to this step in the database
   follows step 2
2. 1-16:0-2-lysophosphatidylcholine + palmitoyl-CoA <=> 1,2-dipalmitoyl-phosphatidylcholine + coenzyme A (EC 2.3.1.23; RXN-15066)
   no enzyme is linked to this step in the database
   follows step 3
3. a phosphatidylcholine + a 1,2-diacyl-sn-glycerol => a triacyl-sn-glycerol + a 2-lysophosphatidylcholine (EC 2.3.1.158; RXN-1641)
   enzyme: Phospholipid:diacylglycerol acyltransferase, encoded by LOC111992758, LOC112023522, LOC111994356, LOC112011200, LOC112033711, LOC112012906

Genes (6): LOC111992758, LOC112023522, LOC111994356, LOC112011200, LOC112033711, LOC112012906
